Protoporphyrin-IX biosynthesis in Alteromonas confluentis

Class: Porphyrin-containing compound metabolism. Proteins placed by automatic annotation (unreviewed entries).

Sub-pathway: 5-aminolevulinate from L-glutamyl-tRNA(Glu)
Step 1 of 2: glutamyl-tRNA reductase (EC 1.2.1.70). Genes: hemA (BFC18_03370, A0A1E7ZFN1)
  (S)-4-amino-5-oxopentanoate + tRNA(Glu) + NADP(+) = L-glutamyl-tRNA(Glu) + NADPH + H(+) [RHEA:12344]
Step 2 of 2: glutamate-1-semialdehyde 2,1-aminomutase (EC 5.4.3.8). Genes: hemL (BFC18_16565, A0A1E7Z8B3)
  (S)-4-amino-5-oxopentanoate = 5-aminolevulinate [RHEA:14265]

Sub-pathway: coproporphyrinogen-III from 5-aminolevulinate
Step 1 of 4: porphobilinogen synthase (EC 4.2.1.24). Genes: BFC18_17035 (A0A1E7Z8G2)
  2 5-aminolevulinate = porphobilinogen + 2 H2O + H(+) [RHEA:24064]
Step 2 of 4: hydroxymethylbilane synthase (EC 2.5.1.61). Genes: hemC (BFC18_13790, A0A1E7ZAK6)
  4 porphobilinogen + H2O = hydroxymethylbilane + 4 NH4(+) [RHEA:13185]
Step 3 of 4: uroporphyrinogen-III synthase (EC 4.2.1.75). Genes: BFC18_13795 (A0A1E7Z9Q5)
  hydroxymethylbilane = uroporphyrinogen III + H2O [RHEA:18965]
Step 4 of 4: uroporphyrinogen decarboxylase (EC 4.1.1.37). Genes: hemE (BFC18_13235, A0A1E7Z9F4)
  uroporphyrinogen III + 4 H(+) = coproporphyrinogen III + 4 CO2 [RHEA:19865]

Sub-pathway: protoporphyrinogen-IX from coproporphyrinogen-III (AdoMet route)
Step 1 of 1: coproporphyrinogen dehydrogenase (EC 1.3.98.3). Genes: BFC18_10475 (A0A1E7ZBI5)
  coproporphyrinogen III + 2 S-adenosyl-L-methionine = protoporphyrinogen IX + 2 5'-deoxyadenosine + 2 L-methionine + 2 CO2 [RHEA:15425]

Sub-pathway: protoporphyrinogen-IX from coproporphyrinogen-III (O2 route)
Step 1 of 1: coproporphyrinogen oxidase (EC 1.3.3.3). Genes: hemF (BFC18_07000, A0A1E7ZD90)
  coproporphyrinogen III + O2 + 2 H(+) = protoporphyrinogen IX + 2 CO2 + 2 H2O [RHEA:18257]

Sub-pathway: protoporphyrin-IX from protoporphyrinogen-IX
Step 1 of 1. Genes: BFC18_08465 (A0A1E7ZCF2)
  protoporphyrinogen IX + 3 A = protoporphyrin IX + 3 AH2 [RHEA:62000]
